Organism: Ictidomys tridecemlineatus
Source: Rat Genome Database Pathway Ontology annotations
Evidence codes: ISO sequence orthology

Genes annotated directly (6):
- G6pd (glucose-6-phosphate dehydrogenase): ISO from SMPDB; ISO PMID:2843500
- Pgd (phosphogluconate dehydrogenase): ISO from SMPDB; ISO PMID:2843500
- Rpe (ribulose-5-phosphate-3-epimerase): ISO from SMPDB; ISO PMID:2843500
- Rpia (ribose 5-phosphate isomerase A): ISO from SMPDB; ISO PMID:2843500
- Taldo1 (transaldolase 1): ISO from SMPDB; ISO PMID:2843500
- Tkt (transketolase): ISO from SMPDB; ISO PMID:2843500

Genes annotated directly: ISO from SMPDB (9):
- Pgm1 (phosphoglucomutase 1)
- Prps1l1 (phosphoribosyl pyrophosphate synthetase 1 like 1)
- Pfkl (phosphofructokinase, liver type)
- Rbks (ribokinase)
- Dera (deoxyribose-phosphate aldolase)
- Fbp1 (fructose-bisphosphatase 1)
- Aldoa (aldolase, fructose-bisphosphate A)
- Pgls (6-phosphogluconolactonase)
- Gpi (glucose-6-phosphate isomerase)

Pathway: pentose phosphate pathway
Those metabolic reactions involved in the generation of reducing equivalents and five carbon (pentose) sugars. The oxidative phase is irreversible; the non-oxidative is reversible.
Identifier: PW:0000045
Parent terms: is a glucose metabolic pathway
Child terms with annotated genes: pentose phosphate pathway - oxidative phase (3); pentose phosphate pathway - non-oxidative phase (4)
